Glycerol degradation via glycerol kinase pathway in Borrelia turcica IST7

Class: Polyol metabolism. Proteins placed by automatic annotation (unreviewed entries).

Sub-pathway: sn-glycerol 3-phosphate from glycerol
Step 1 of 1: glycerol kinase (EC 2.7.1.30). Genes: glpK (DB313_01235, A0A386PL64)
  glycerol + ATP = sn-glycerol 3-phosphate + ADP + H(+) [RHEA:21644]
